Organism: Lolium perenne
Source: MapMan bin assignment (PLAZA 5.0)

Genes assigned to this bin (1):
- V3.Lp_chr3_0G25888

MapMan bin: Protein homeostasis > protein quality control > ER Quality Control (ERQC) machinery > BiP chaperone system > co-chaperone (P58/ERdj6)
Identifier: 19.1.1.2.3
Parent bin: Protein homeostasis > protein quality control > ER Quality Control (ERQC) machinery > BiP chaperone system
